Organism: Limosa lapponica baueri. Proteins placed by automatic annotation (unreviewed entries).

Member: protein xylosyltransferase (EC 2.4.2.26). Genes: llap_13226 (A0A2I0TRM1), llap_4847 (A0A2I0UFM5)
  L-seryl-[protein] + UDP-alpha-D-xylose = 3-O-(beta-D-xylosyl)-L-seryl-[protein] + UDP + H(+) [RHEA:50192]

Pathway: chondroitin sulfate biosynthesis (glycan metabolism) in Limosa lapponica baueri.
